Organism: Naja naja. Proteins placed by automatic annotation (unreviewed entries).

Sub-pathway: pyridoxal 5'-phosphate from pyridoxal
Step 1 of 1: pyridoxal kinase (EC 2.7.1.35). Genes: PDXK (A0A8C6XQ39)
  pyridoxal + ATP = pyridoxal 5'-phosphate + ADP + H(+) [RHEA:10224]
  pyridoxamine + ATP = pyridoxamine 5'-phosphate + ADP + H(+) [RHEA:25104]
  pyridoxine + ATP = pyridoxine 5'-phosphate + ADP + H(+) [RHEA:25108]
Step 1 of 1: pyridoxal kinase (EC 2.7.1.35). Genes: PDXK (A0A8C6XMJ2)
  pyridoxal + ATP = pyridoxal 5'-phosphate + ADP + H(+) [RHEA:10224]
  pyridoxine + ATP = pyridoxine 5'-phosphate + ADP + H(+) [RHEA:25108]
  pyridoxamine + ATP = pyridoxamine 5'-phosphate + ADP + H(+) [RHEA:25104]

Sub-pathway: pyridoxal 5'-phosphate from pyridoxine 5'-phosphate
Step 1 of 1: pyridoxal 5'-phosphate synthase (EC 1.4.3.5). Genes: PNPO (A0A8C6XEQ1)
  pyridoxine 5'-phosphate + O2 = pyridoxal 5'-phosphate + H2O2 [RHEA:15149]
  pyridoxamine 5'-phosphate + O2 + H2O = pyridoxal 5'-phosphate + H2O2 + NH4(+) [RHEA:15817]

Pathway: pyridoxal 5'-phosphate salvage (cofactor metabolism) in Naja naja.
